A KEGG organism pathway
Organism: Halarcobacter ebronensis (Prokaryotes > Bacteria > Campylobacterota > Halarcobacter)
The steps and any description are KEGG's general ones. This genome's genes are matched to them by orthology.

Reaction sequence 1
1. Phosphatidate => CDP-diacylglycerol. CTP + Phosphatidate <=> Diphosphate + CDP-diacylglycerol (R01799, EC 2.7.7.41). Catalysed by phosphatidate cytidylyltransferase: cdsA (AEBR_0318).
2. CDP-diacylglycerol => Phosphatidylserine. CDP-diacylglycerol + L-Serine <=> CMP + Phosphatidylserine (R01800, EC 2.7.8.8). Catalysed by CDP-diacylglycerol---serine O-phosphatidyltransferase: pssA (AEBR_1610).
3. Phosphatidylserine => Phosphatidylethanolamine. Phosphatidylserine <=> Phosphatidylethanolamine + CO2 (R02055, EC 4.1.1.65). Catalysed by phosphatidylserine decarboxylase: AEBR_0648, psd (AEBR_2825), AEBR_2907.

Further reactions
* 1,2-Diacyl-sn-glycerol => Phosphatidate. ATP + 1,2-Diacyl-sn-glycerol <=> ADP + Phosphatidate (R02240, EC 2.7.1.107). Catalysed by diacylglycerol kinase (ATP): dgkA (AEBR_2679).
* Phosphatidylcholine => 1-Acyl-sn-glycero-3-phosphocholine. Phosphatidylcholine + H2O <=> 1-Acyl-sn-glycero-3-phosphocholine + Fatty acid (R01315, EC 3.1.1.4). Catalysed by phospholipase A1/A2: pldA (AEBR_1995).
* Phosphatidylcholine => 2-Acyl-sn-glycero-3-phosphocholine. Phosphatidylcholine + H2O <=> 2-Acyl-sn-glycero-3-phosphocholine + Fatty acid (R01316, EC 3.1.1.32). Catalysed by phospholipase A1/A2: pldA.
* sn-Glycero-3-phosphocholine => sn-Glycerol 3-phosphate + Choline. sn-Glycero-3-phosphocholine + H2O <=> Choline + sn-Glycerol 3-phosphate (R01030, EC 3.1.4.46). Catalysed by glycerophosphoryl diester phosphodiesterase: AEBR_0607.
* sn-Glycerol 3-phosphate <=> Glycerone phosphate. sn-Glycerol 3-phosphate + NAD+ <=> Glycerone phosphate + NADH + H+ (R00842, EC 1.1.1.94). Catalysed by glycerol-3-phosphate dehydrogenase (NAD(P)+): gpsA (AEBR_0140).
* 1-Acyl-sn-glycerol 3-phosphate => Phosphatidate. Phosphatidate + CoA <=> 1-Acyl-sn-glycerol 3-phosphate + Acyl-CoA (R02241, EC 2.3.1.51). Catalysed by 1-acyl-sn-glycerol-3-phosphate acyltransferase: plsC (AEBR_0359).
* sn-Glycerol 3-phosphate <=> Glycerone phosphate. sn-Glycerol 3-phosphate + NADP+ <=> Glycerone phosphate + NADPH + H+ (R00844, EC 1.1.1.94). Catalysed by glycerol-3-phosphate dehydrogenase (NAD(P)+): gpsA.
* sn-Glycerol 3-phosphate => 1-Acyl-sn-glycerol 3-phosphate. Acyl phosphate + sn-Glycerol 3-phosphate <=> 1-Acyl-sn-glycerol 3-phosphate + Orthophosphate (R12241, EC 2.3.1.275). Catalysed by acyl phosphate:glycerol-3-phosphate acyltransferase: plsY (AEBR_0420).
* Phosphatidylserine => 2-Acyl-sn-glycero-3-phosphoserine. Phosphatidylserine + H2O <=> 2-Acyl-sn-glycero-3-phosphoserine + Fatty acid (R04034, EC 3.1.1.32). Catalysed by phospholipase A1/A2: pldA.
* Ethanolamine <=> Acetaldehyde. Ethanolamine <=> Acetaldehyde + Ammonia (R00749, EC 4.3.1.7). Catalysed by ethanolamine ammonia-lyase large subunit: eutB (AEBR_1364); ethanolamine ammonia-lyase small subunit: eutC (AEBR_1365).
* Phosphatidylethanolamine => 1-Acyl-sn-glycero-3-phosphoethanolamine. Phosphatidylethanolamine + H2O <=> 1-Acyl-sn-glycero-3-phosphoethanolamine + Fatty acid (R02053, EC 3.1.1.4). Catalysed by phospholipase A1/A2: pldA.
* sn-Glycero-3-phosphoethanolamine => Ethanolamine + sn-Glycerol 3-phosphate. sn-Glycero-3-phosphoethanolamine + H2O <=> Ethanolamine + sn-Glycerol 3-phosphate (R01470, EC 3.1.4.46). Catalysed by glycerophosphoryl diester phosphodiesterase: AEBR_0607.
* Phosphatidylethanolamine => 2-Acyl-sn-glycero-3-phosphoethanolamine. Phosphatidylethanolamine + H2O <=> 2-Acyl-sn-glycero-3-phosphoethanolamine + Fatty acid (R02054, EC 3.1.1.32). Catalysed by phospholipase A1/A2: pldA.
* 2-Acyl-sn-glycero-3-phosphoethanolamine => Phosphatidylethanolamine. Acyl-[acyl-carrier protein] + 2-Acyl-sn-glycero-3-phosphoethanolamine <=> Acyl-carrier protein + Phosphatidylethanolamine (R04864, EC 2.3.1.40). Catalysed by acyl-[acyl-carrier-protein]-phospholipid O-acyltransferase / long-chain-fatty-acid--[acyl-carrier-protein] ligase: aas (AEBR_2748).
* CDP-diacylglycerol => Phosphatidylglycerophosphate. CDP-diacylglycerol + sn-Glycerol 3-phosphate <=> CMP + Phosphatidylglycerophosphate (R01801, EC 2.7.8.5). Catalysed by CDP-diacylglycerol---glycerol-3-phosphate 3-phosphatidyltransferase: pgsA (AEBR_1978).
* Phosphatidylglycerophosphate => Phosphatidylglycerol. Phosphatidylglycerophosphate + H2O <=> Phosphatidylglycerol + Orthophosphate (R02029, EC 3.1.3.27). Catalysed by phosphatidylglycerophosphatase A: pgpA (AEBR_0253).
* Phosphatidylglycerol => Cardiolipin. 2 Phosphatidylglycerol <=> Cardiolipin + Glycerol (R07390, EC 2.7.8.-). Catalysed by cardiolipin synthase A/B: AEBR_0066.

The pathway described above: Glycerophospholipid metabolism - Halarcobacter ebronensis
KEGG pathway hebr00564
Class: Metabolism > Lipid metabolism

Modules complete in this genome
* Phosphatidylethanolamine (PE) biosynthesis, PA => PS => PE (M00093)
